Integrated stress response (ISR) signaling pathway - Methanomethylophilus alvi
KEGG pathway max04156
Organism: Methanomethylophilus alvi (Prokaryotes > Archaea > Thermoplasmatota > Methanomethylophilus)
Genes are placed on KEGG's reference pathway by orthology. The organism may not use every step.
Class: Cellular Processes > Cell growth and death

Genes
* MMALV_13410: Chaperone protein HtpG [K04079]
* MMALV_02770: Eukaryotic translation initiation factor 2 alpha subunit [K03237]
* MMALV_03220: Eukaryotic translation initiation factor 2 beta subunit [K03238]
* MMALV_01110: Eukaryotic translation initiation factor 2 gamma subunit [K03242]
* MMALV_14340: tRNA-Met [K14230]
* MMALV_16590: tRNA-Met [K14230]
* MMALV_10610: Chaperone protein DnaK [K04043]
* MMALV_10650: Chaperone protein DnaK [K04043]
* MMALV_16000: Chaperone protein DnaK [K04043]
* MMALV_08980: Heat shock protein 60 family chaperone GroEL / Thermosome subunit [K04077; EC 5.6.1.7]
* MMALV_16020: Heat shock protein 60 family chaperone GroEL / Thermosome subunit [K04077; EC 5.6.1.7]
